N-Glycan biosynthesis - Histoplasma mississippiense
KEGG pathway aje00510
Organism: Histoplasma mississippiense (Eukaryotes > Fungi > Ascomycetes > Eurotiomycetes)
The steps and any description are KEGG's general ones. This genome's genes are matched to them by orthology.
Class: Metabolism > Glycan biosynthesis and metabolism

N-glycan precursor trimming (module M00073, complete in this genome)
1. (Glc)3 (GlcNAc)2 (Man)9 (Asn)1 => (Glc)2 (GlcNAc)2 (Man)9 (Asn)1. H2O + G00009 <=> beta-D-Glucose + G00171 (R05979, EC 3.2.1.106). Catalysed by mannosyl-oligosaccharide glucosidase: HCAG_05129.
2. (Glc)2 (GlcNAc)2 (Man)9 (Asn)1 => (Glc)1 (GlcNAc)2 (Man)9 (Asn)1. H2O + G00171 <=> D-Glucose + G00010 (R05980, EC 3.2.1.207). Catalysed by mannosyl-oligosaccharide alpha-1,3-glucosidase: HCAG_00545.
3. (Glc)1 (GlcNAc)2 (Man)9 (Asn)1 => (GlcNAc)2 (Man)9 (Asn)1. H2O + G00010 <=> D-Glucose + G00011 (R05981, EC 3.2.1.207). Catalysed by mannosyl-oligosaccharide alpha-1,3-glucosidase: HCAG_00545.
4. (GlcNAc)2 (Man)9 (Asn)1 => (GlcNAc)2 (Man)8 (Asn)1. H2O + G00011 <=> D-Mannose + G10694 (R06722, EC 3.2.1.209). Catalysed by endoplasmic reticulum Man9GlcNAc2 1,2-alpha-mannosidase: HCAG_04182, HCAG_08449.
5. (GlcNAc)2 (Man)8 (Asn)1 => (GlcNAc)2 (Man)5 (Asn)1. G10694 + 3 H2O <=> G00012 + 3 D-Mannose (R12479, EC 3.2.1.113). Catalysed by mannosyl-oligosaccharide alpha-1,2-mannosidase: HCAG_01179, HCAG_02354, HCAG_05294, HCAG_05335, HCAG_06505.

N-glycan precursor biosynthesis (module M00055, partly present)
1. Dolichyl phosphate => N-Acetyl-D-glucosaminyldiphosphodolichol. Reaction R05969. No gene is listed for this step.
2. N-Acetyl-D-glucosaminyldiphosphodolichol => N,N'-Chitobiosyldiphosphodolichol. UDP-N-acetyl-D-glucosamine + N-Acetyl-D-glucosaminyldiphosphodolichol <=> UDP + N,N'-Chitobiosyldiphosphodolichol (R05970, EC 2.4.1.141). Catalysed by beta-1,4-N-acetylglucosaminyltransferase: HCAG_07054; beta-1,4-N-acetylglucosaminyltransferase: HCAG_05548.
3. N,N'-Chitobiosyldiphosphodolichol => (GlcNAc)2 (Man)1 (PP-Dol)1. GDP-D-mannose + N,N'-Chitobiosyldiphosphodolichol <=> GDP + G00003 (R05972, EC 2.4.1.142). Catalysed by beta-1,4-mannosyltransferase: HCAG_08624.
4. (GlcNAc)2 (Man)1 (PP-Dol)1 => (GlcNAc)2 (Man)2 (PP-Dol)1. GDP-D-mannose + G00003 <=> GDP + G00004 (R05973, EC 2.4.1.132). Catalysed by alpha-1,3/alpha-1,6-mannosyltransferase: HCAG_00318.
5. (GlcNAc)2 (Man)2 (PP-Dol)1 => (GlcNAc)2 (Man)3 (PP-Dol)1. GDP-D-mannose + G00004 <=> GDP + G00005 (R06238, EC 2.4.1.257). Catalysed by alpha-1,3/alpha-1,6-mannosyltransferase: HCAG_00318.
6. (GlcNAc)2 (Man)3 (PP-Dol)1 => (GlcNAc)2 (Man)4 (PP-Dol)1. G00005 + GDP-D-mannose <=> G10526 + GDP (R06127, EC 2.4.1.131). Catalysed by alpha-1,2-mannosyltransferase: HCAG_05538.
7. (GlcNAc)2 (Man)4 (PP-Dol)1 => (GlcNAc)2 (Man)5 (PP-Dol)1. G10526 + GDP-D-mannose <=> G00006 + GDP (R06128, EC 2.4.1.131). Catalysed by alpha-1,2-mannosyltransferase: HCAG_05538.
8. (GlcNAc)2 (Man)5 (PP-Dol)1 => (GlcNAc)2 (Man)6 (PP-Dol)1. Dolichyl phosphate D-mannose + G00006 <=> Dolichyl phosphate + G10595 (R06258, EC 2.4.1.258). Catalysed by alpha-1,3-mannosyltransferase: HCAG_02634.
9. (GlcNAc)2 (Man)6 (PP-Dol)1 => (GlcNAc)2 (Man)7 (PP-Dol)1. Dolichyl phosphate D-mannose + G10595 <=> Dolichyl phosphate + G10596 (R06259, EC 2.4.1.259). Catalysed by alpha-1,2-mannosyltransferase: HCAG_06711.
10. (GlcNAc)2 (Man)7 (PP-Dol)1 => (GlcNAc)2 (Man)8 (PP-Dol)1. Reaction R06260. No gene is listed for this step.
11. (GlcNAc)2 (Man)8 (PP-Dol)1 => (GlcNAc)2 (Man)9 (PP-Dol)1. Dolichyl phosphate D-mannose + G10597 <=> Dolichyl phosphate + G00007 (R06261, EC 2.4.1.261). Catalysed by alpha-1,2-mannosyltransferase: HCAG_06711.
12. From the substrate of step 1: Dolichyl phosphate => Dolichyl beta-D-glucosyl phosphate. UDP-glucose + Dolichyl phosphate <=> UDP + Dolichyl beta-D-glucosyl phosphate (R01005, EC 2.4.1.117). Catalysed by dolichyl-phosphate beta-glucosyltransferase: HCAG_08398.
13. Dolichyl beta-D-glucosyl phosphate + (GlcNAc)2 (Man)9 (PP-Dol)1 => (Glc)1 (GlcNAc)2 (Man)9 (PP-Dol)1. Dolichyl D-glucosyl phosphate + G00007 <=> Dolichyl phosphate + G10598 (R06262, EC 2.4.1.267). Catalysed by alpha-1,3-glucosyltransferase: HCAG_01909.
14. (Glc)1 (GlcNAc)2 (Man)9 (PP-Dol)1 => (Glc)2 (GlcNAc)2 (Man)9 (PP-Dol)1. Dolichyl D-glucosyl phosphate + G10598 <=> Dolichyl phosphate + G10599 (R06263, EC 2.4.1.265). Catalysed by alpha-1,3-glucosyltransferase: HCAG_06519.
15. (Glc)2 (GlcNAc)2 (Man)9 (PP-Dol)1 => (Glc)3 (GlcNAc)2 (Man)9 (PP-Dol)1. Dolichyl D-glucosyl phosphate + G10599 <=> Dolichyl phosphate + G00008 (R06264, EC 2.4.1.256). Catalysed by alpha-1,2-glucosyltransferase: HCAG_07825.

Further reactions
- (GlcNAc)4 (Man)3 (Asn)1 => (GlcNAc)5 (Man)3 (Asn)1. UDP-N-acetyl-D-glucosamine + G00015 <=> UDP + G00019 (R05986, EC 2.4.1.144). Catalysed by beta-1,4-mannosyl-glycoprotein beta-1,4-N-acetylglucosaminyltransferase: HCAG_01215.
- (Glc)3 (GlcNAc)2 (Man)9 (PP-Dol)1 + Protein asparagine => Dolichyl diphosphate + (Glc)3 (GlcNAc)2 (Man)9 (Asn)1. Protein asparagine + G00008 <=> Dolichyl diphosphate + G00009 (R05976, EC 2.4.99.18). Catalysed by dolichyl-diphosphooligosaccharide---protein glycosyltransferase subunit 4: HCAG_08349; dolichyl-diphosphooligosaccharide---protein glycosyltransferase: HCAG_02726; dolichyl-diphosphooligosaccharide---protein glycosyltransferase subunit 1 (ribophorin I): HCAG_03679; dolichyl-diphosphooligosaccharide---protein glycosyltransferase subunit 2 (ribophorin II): HCAG_06200; dolichyl-diphosphooligosaccharide---protein glycosyltransferase subunit DAD1/OST2: HCAG_04601; dolichyl-diphosphooligosaccharide---protein glycosyltransferase subunit 3/6: HCAG_02030; dolichyl-diphosphooligosaccharide---protein glycosyltransferase subunit DDOST/WBP1: HCAG_00671.
- GDP-mannose + Dolichyl phosphate => Dolichyl phosphate D-mannose. GDP-mannose + Dolichyl phosphate <=> GDP + Dolichyl phosphate D-mannose (R01009, EC 2.4.1.83). Catalysed by dolichol-phosphate mannosyltransferase: HCAG_00114; dolichol phosphate-mannose biosynthesis regulatory protein: HCAG_04757.
- Dolichyl diphosphate => Dolichyl phosphate. Dolichyl diphosphate + H2O <=> Dolichyl phosphate + Orthophosphate (R01004, EC 3.6.1.43). Catalysed by dolichyldiphosphatase: HCAG_05126.

Interactions and regulation (reference wiring, genes placed by orthology)
- HCAG_04182 [MAN1B]/HCAG_08449 [MAN1B] is linked to HCAG_01179 [MAN1A_C] group (HCAG_01179 [MAN1A_C], HCAG_02354 [MAN1A_C], HCAG_05294 [MAN1A_C], HCAG_05335 [MAN1A_C], HCAG_06505 [MAN1A_C]) (relation type not given).

Modules complete in this genome
- N-glycosylation by oligosaccharyltransferase (M00072)
- N-glycan precursor trimming (M00073)
